LPS lipid A biosynthesis in Deinococcus grandis

Class: Bacterial outer membrane biogenesis. Proteins placed by automatic annotation (unreviewed entries).

Member: glucosamine-1-phosphate N-acetyltransferase (EC 2.3.1.157); UDP-N-acetylglucosamine diphosphorylase (EC 2.7.7.23). Genes: glmU (DEIGR_102621, A0A100HNA4)
  alpha-D-glucosamine 1-phosphate + acetyl-CoA = N-acetyl-alpha-D-glucosamine 1-phosphate + CoA + H(+) [RHEA:13725]
  N-acetyl-alpha-D-glucosamine 1-phosphate + UTP + H(+) = UDP-N-acetyl-alpha-D-glucosamine + diphosphate [RHEA:13509]
